Malonyl-CoA biosynthesis in Tetraodon nigroviridis

Class: Lipid metabolism. Proteins placed by automatic annotation (unreviewed entries).

Other members. Genes: ENSTNIG00000010764.1 (H3C3C2), ENSTNIG00000015895.1 (H3C4M0)
